Organism: Trema orientale. Proteins placed by automatic annotation (unreviewed entries).

Member: glucose-1-phosphate adenylyltransferase (EC 2.7.7.27). Genes: TorRG33x02_210020 (A0A2P5ECB0), TorRG33x02_182020 (A0A2P5EKB0), TorRG33x02_106930 (A0A2P5F6K6)
  alpha-D-glucose 1-phosphate + ATP + H(+) = ADP-alpha-D-glucose + diphosphate [RHEA:12120]
Member: starch synthase (EC 2.4.1.21). Genes: TorRG33x02_344430 (A0A2P5AQ72), TorRG33x02_248060 (A0A2P5DL46), TorRG33x02_230000 (A0A2P5E701), TorRG33x02_228970 (A0A2P5E745), TorRG33x02_201360 (A0A2P5EES4), TorRG33x02_071740 (A0A2P5FH60)
  [(1->4)-alpha-D-glucosyl](n) + ADP-alpha-D-glucose = [(1->4)-alpha-D-glucosyl](n+1) + ADP + H(+) [RHEA:18189]
Member. Genes: TorRG33x02_109150 (A0A2P5F6C7)
  L-threonyl-[protein] + ATP = O-phospho-L-threonyl-[protein] + ADP + H(+) [RHEA:46608]
  L-seryl-[protein] + ATP = O-phospho-L-seryl-[protein] + ADP + H(+) [RHEA:17989]
Other members. Genes: TorRG33x02_282850 (A0A2P5CJC2), TorRG33x02_137410 (A0A2P5EY43), TorRG33x02_069690 (A0A2P5FHD3)

Pathway: starch biosynthesis (glycan biosynthesis) in Trema orientale.
